L-arginine degradation via ADI pathway in Chromobacterium paludis

Class: Amino-acid degradation. Proteins placed by automatic annotation (unreviewed entries).

Sub-pathway: carbamoyl phosphate from L-arginine
Step 1 of 2: arginine deiminase (EC 3.5.3.6). Genes: arcA (FYK34_13680, A0A5C1DID8)
  L-arginine + H2O = L-citrulline + NH4(+) [RHEA:19597]
